# Phytohormone action > strigolactone > perception and signal transduction > receptor protein (D14)

Organism: Tarenaya hassleriana
Source: MapMan bin assignment (PLAZA 5.0)

Genes assigned to this bin (1):
- THA.LOC104825775

Identifier: 11.9.2.1
Parent bin: Phytohormone action > strigolactone > perception and signal transduction
